One subsystem of EMBL GEMs Bacillus humi DSM 16318, a genome-scale metabolic model of Bacillus humi DSM 16318: 16 reactions and 11 genes.
The model file names no subsystems; reactions are grouped by the subsystem or pathway that their identifiers have in BiGG, VMH, KEGG or MetaCyc, so a group may be only a fragment of its pathway.

1. S-adenosylhomocysteine nucleosidase, EC 3.2.2.9
   S-Adenosyl-L-homocysteine + H2O -> Adenine + S-Ribosyl-L-homocysteine  (cytosol)
   Genes: WP_057998678.1

2. S-ribosylhomocysteine cleavage enzyme, EC 4.4.1.21
   S-Ribosyl-L-homocysteine -> 4,5-dihydroxy-2,3-pentanedione + L-Homocysteine  (cytosol)
   Genes: WP_057999340.1

3. 4,5-dihydroxy-2,3-pentanedione cyclization (spontaneous)
   4,5-dihydroxy-2,3-pentanedione -> (2R,4S)-2-methyl-2,4-dihydroxydihydrofuran-3-one  (cytosol)
   Genes: none (spontaneous)

4. (2R,4S)-2-methyl-2,3,3,4-tetrahydroxytetrahydrofuran synthesis (spontaneous)
   H2O + (2R,4S)-2-methyl-2,4-dihydroxydihydrofuran-3-one -> (2R,4S)-2-methyl-2,3,3,4-tetrahydroxytetrahydrofuran  (cytosol)
   Genes: none (spontaneous)

5. METS, EC 2.1.1.13
   5-Methyltetrahydrofolate + L-Homocysteine -> L-Methionine + 5,6,7,8-Tetrahydrofolate  (cytosol)
   Genes: WP_057996129.1

6. Methionine adenosyltransferase, EC 2.5.1.6
   ATP + H2O + L-Methionine -> S-Adenosyl-L-methionine + Phosphate + Diphosphate  (cytosol)
   Genes: WP_057999351.1

7. Methionine g lyase, EC 4.4.1.11
   H2O + L-Methionine -> 2-Oxobutanoate + Ammonium + Methanethiol  (cytosol)
   Genes: WP_057997207.1

8. Homoserine O trans acetylase, EC 2.3.1.31
   Acetyl-CoA + L-Homoserine <-> CoA + O Acetyl L homoserine  (cytosol)
   Genes: WP_057998982.1

9. O acetylhomoserine  thiol  lyase, EC 2.5.1.49
   Hydrogen sulfide + O Acetyl L homoserine -> Acetate + H+ + L-Homocysteine  (cytosol)
   Genes: WP_057998062.1 or WP_057998488.1 or WP_057998982.1

10. Metb1, EC 2.5.1.48
   L-Cysteine + O Acetyl L homoserine -> Acetate + L-Cystathionine + H+  (cytosol)
   Genes: WP_057998488.1

11. Cystathionine g lyase, EC 4.4.1.1
   L-Cystathionine + H2O -> 2-Oxobutanoate + L-Cysteine + Ammonium  (cytosol)
   Genes: WP_057999410.1

12. O-succinylhomoserine lyase (L-cysteine), EC 2.5.1.48
   L-Cysteine + O-Succinyl-L-homoserine -> L-Cystathionine + H+ + Succinate  (cytosol)
   Genes: WP_057998062.1 or WP_057998488.1

13. Cystathionine b-lyase, EC 4.4.1.8
   L-Cystathionine + H2O -> L-Homocysteine + Ammonium + Pyruvate  (cytosol)
   Genes: WP_057998488.1 or WP_057998951.1

14. Homoserine O-succinyltransferase, EC 2.3.1.46
   L-Homoserine + Succinyl-CoA -> CoA + O-Succinyl-L-homoserine  (cytosol)
   Genes: WP_057997336.1

15. O-succinylhomoserine lyase (H2S), EC 2.5.1.48
   Hydrogen sulfide + O-Succinyl-L-homoserine -> H+ + L-Homocysteine + Succinate  (cytosol)
   Genes: WP_057998488.1 or WP_057998982.1

16. O succinylhomoserine lyase  elimination   reversible, EC 4.2.99.9
   H2O + O-Succinyl-L-homoserine -> 2-Oxobutanoate + H+ + Ammonium + Succinate  (cytosol)
   Genes: WP_057998488.1

Genes: WP_057998678.1, WP_057998062.1, WP_057998488.1, WP_057998982.1, WP_057999410.1, WP_057998951.1, WP_057997336.1, WP_057999351.1, WP_057997207.1, WP_057996129.1, WP_057999340.1

Subsystem: Methionine Metabolism